One subsystem of EMBL GEMs Parvibaculum lavamentivorans DS 1, a genome-scale metabolic model of Parvibaculum lavamentivorans DS 1: 6 reactions and 3 genes.
The model file names no subsystems; reactions are grouped by the subsystem or pathway that their identifiers have in BiGG, VMH, KEGG or MetaCyc, so a group may be only a fragment of its pathway.

- H2O + NAD+ + Propanal → 2 H+ + NADH + Propionate (n-C3:0) in the cytosol. Aldehyde dehydrogenase  propanal  NAD, encoded by WP_012109914.1.
- H2O + NAD+ + Aminoacetaldehyde → Glycine + H+ + NADH in the cytosol. Aldehyde dehydrogenase  aminoacetaldehyde  NAD, encoded by WP_012109914.1.
- H2O + NAD+ + Hexanal → 2 H+ + Hexanoate (n-C6:0) + NADH in the cytosol. Aldehyde dehydrogenase  hexanal  NAD (EC 1.2.1.3, 1.2.1.36, 1.2.1.48), encoded by WP_012109914.1.
- 2 Glyoxylate + H+ → CO2 + 2 Hydroxy 3 oxopropanoate in the cytosol. Glyoxalate carboligase (EC 4.1.1.47), no gene assigned.
- (R)-Glycerate + NAD+ ⇌ H+ + NADH + 2 Hydroxy 3 oxopropanoate in the cytosol. 2 hydroxy 3 oxopropionate reductase  NAD (EC 1.1.1, 1.1.1.60), encoded by WP_012111817.1.
- 2 H2O + Dextrin → 2 D-Glucose in the cytosol. Maltodextrin glucosidase  dextrin, encoded by WP_012111878.1.

Genes: WP_012109914.1, WP_012111817.1, WP_012111878.1

Subsystem: Carbohydrates and related molecules